1241982.8 (emmamglass/ProbioticsAndWomensHealth): Purine metabolism
Organism: Chryseobacterium nakagawai
85 reactions and 107 genes.
The model file names no subsystems; reactions are grouped by the subsystem or pathway that their identifiers have in BiGG, VMH, KEGG or MetaCyc, so a group may be only a fragment of its pathway.
The model names genes by KEGG entries, such as mhos:CXR34_10100. These are probably homologs, not this organism's own genes.

1. 5'-Nucleotidase (rxn31973_c), EC 3.1.3.5
   H2O + AMP → Adenosine + Phosphate  (cytosol)
   Genes: mhos:CXR34_10100 or rai:RA0C_0648 or wij:BWZ20_11180 or cnk:EG343_18490 or cnk:EG343_09725 or cnk:EG343_14115 or fpla:A4U99_16375 or gee:GM3708_2048

2. Adenosine Deaminase (rxn31942_c), EC 3.5.4.4
   H2O + H+ + Adenosine ⇌ NH3 + Inosine  (cytosol)
   Genes: cnk:EG343_05910

3. 5'-AMP nucleotidase (rxn30907_c), EC 3.1.3.5, 3.1.3.99
   IMP + H2O ⇌ Inosine + Phosphate  (cytosol)
   Genes: mhos:CXR34_10100 or rai:RA0C_0648 or wij:BWZ20_11180 or cnk:EG343_18490 or cnk:EG343_09725 or cnk:EG343_14115 or fpla:A4U99_16375 or gee:GM3708_2048

4. Purine Nucleoside Phosphorylase (rxn30188_c), EC 2.4.2.1
   Phosphate + Adenosine ⇌ Adenine + Ribose 1-phosphate  (cytosol)
   Genes: cnk:EG343_10700 or cnk:EG343_18125

5. Adenine aminohydrolase (rxn00926_c), EC 3.5.4.2
   Adenine + H2O + H+ ⇌ HYXN + NH3  (cytosol)
   Genes: acin:CBP34_04590

6. Inosine:Phosphate Alpha-D-Ribosyltransferase (rxn01358_c), EC 2.4.2.1, 2.4.2.15
   HYXN + Ribose 1-phosphate → Phosphate + Inosine  (cytosol)
   Genes: cnk:EG343_10700 or cnk:EG343_18125

7. Deoxyinosine:orthophosphate ribosyltransferase (rxn01985_c), EC 2.4.2.1, 2.4.2.4
   HYXN + deoxyribose-1-phosphate → Deoxyinosine + Phosphate  (cytosol)
   Genes: cnk:EG343_10700 or cnk:EG343_18125

8. Hypoxanthine Phosphoribosyltransferase (rxn32969_c), EC 2.4.2.8
   PRPP + HYXN → PPi + H+ + IMP  (cytosol)
   Genes: cnk:EG343_19865

9. ADENYLOSUCCINATE-SYNTHASE-RXN (rxn27686_c), EC 6.3.4.4
   L-Aspartate + GTP + IMP → Adenylosuccinate + Phosphate + GDP + 2 H+  (cytosol)
   Genes: cnk:EG343_19905 or cnk:EG343_13930 or cnk:EG343_11570

10. 6-N-(1,2-dicarboxyethyl)AMP AMP-lyase (rxn27708_c), EC 4.3.2.2
   Adenylosuccinate ⇌ AMP + Fumarate  (cytosol)
   Genes: carh:EGY05_12350

11. 6-N-(1,2-Dicarboxyethyl)Amp Amp-Lyase (rxn35698_c), EC 4.3.2.2
   SAICAR ⇌ Fumarate + AICAR  (cytosol)
   Genes: carh:EGY05_12350

12. 10-Formyltetrahydrofolate:5'-phosphoribosyl-5-amino-4- (rxn27692_c), EC 2.1.2.3
   10-Formyltetrahydrofolate + AICAR ⇌ FAICAR + Tetrahydrofolate  (cytosol)
   Genes: cnk:EG343_23560

13. Phosphoribosylglycinamide Formyltransferase (rxn32750_c), EC 2.1.2.2
   10-Formyltetrahydrofolate + GAR ⇌ H+ + Tetrahydrofolate + N-Formyl-GAR  (cytosol)
   Genes: cnk:EG343_23555

14. Phosphoribosylformylglycinamidine Synthase (rxn32174_c), EC 6.3.5.3
   N-Formyl-GAR + H2O + ATP + L-Glutamine → 5'-Phosphoribosylformylglycinamidine + ADP + Phosphate + L-Glutamate + H+  (cytosol)
   Genes: cnk:EG343_04705

15. Phosphoribosylformylglycinamidine Cyclo-Ligase (rxn32851_c), EC 6.3.3.1
   ATP + 5'-Phosphoribosylformylglycinamidine ⇌ ADP + Phosphate + H+ + AIR  (cytosol)
   Genes: cnk:EG343_23545

16. 5-Amino-1-(5-Phospho-D-Ribosyl)Imidazole:Carbon-Dioxide Ligase (Adp-Forming) (rxn05114_c), EC 6.3.4.18
   AIR + ATP + H2CO3 → 5-phosphoribosyl-5-carboxyaminoimidazole + ADP + Phosphate + 2 H+  (cytosol)
   Genes: cnk:EG343_07010

17. IMP 1,2-hydrolase (decyclizing) (rxn30710_c), EC 2.1.2.3, 3.5.4.10
   FAICAR → H2O + IMP  (cytosol)
   Genes: cnk:EG343_23560

18. IMP dehydrogenase (rxn27944_c), EC 1.1.1.205
   H2O + NAD + IMP ⇌ NADH + H+ + XMP  (cytosol)
   Genes: cnk:EG343_12040

19. Xanthosine 5'-Phosphate Phosphohydrolase (rxn33762_c), EC 3.1.3.5
   XMP + H2O → Xanthosine + Phosphate  (cytosol)
   Genes: mhos:CXR34_10100 or rai:RA0C_0648 or wij:BWZ20_11180 or cnk:EG343_18490 or cnk:EG343_09725 or cnk:EG343_14115 or fpla:A4U99_16375 or gee:GM3708_2048

20. Gmp Synthetase (rxn27919_c), EC 6.3.4.1, 6.3.5.2
   ATP + NH3 + XMP → PPi + AMP + 3 H+ + GMP  (cytosol)
   Genes: cnk:EG343_23570 or chv:CHELV3228_0390

21. 5'-AMP nucleotidase (rxn30908_c), EC 3.1.3.5
   GMP + H2O ⇌ Guanosine + Phosphate  (cytosol)
   Genes: mhos:CXR34_10100 or rai:RA0C_0648 or wij:BWZ20_11180 or cnk:EG343_18490 or cnk:EG343_09725 or cnk:EG343_14115 or fpla:A4U99_16375 or gee:GM3708_2048

22. Guanosine 3',5'-Cyclic Phosphate 5'-Nucleotidohydrolase, Nucleus (rxn35440_c), EC 3.1.4.17, 3.1.4.35
   H2O + cGMP ⇌ H+ + GMP  (cytosol)
   Genes: cpi:Cpin_4352

23. Inosine-5'-Phosphate:Nadp+ Oxidoreductase (Aminating) (rxn00837_c), EC 1.6.6.8, 1.7.1.7
   NADPH + 2 H+ + GMP → NADP + NH3 + IMP  (cytosol)
   Genes: cnk:EG343_14095

24. Guanylate Kinase (rxn32176_c), EC 2.7.4.8
   ATP + H+ + GMP ⇌ ADP + GDP  (cytosol)
   Genes: cnk:EG343_09550

25. GMP synthase (rxn38134_c), EC 6.3.5.2
   H2O + ATP + L-Glutamine + XMP → PPi + AMP + L-Glutamate + 3 H+ + GMP  (cytosol)
   Genes: cnk:EG343_23570 or chv:CHELV3228_0390

26. Deoxyadenosine:orthophosphate ribosyltransferase (rxn01859_c), EC 2.4.2.1
   Adenine + deoxyribose-1-phosphate → Phosphate + Deoxyadenosine  (cytosol)
   Genes: cnk:EG343_10700 or cnk:EG343_18125

27. ATP:deoxyadenosine 5'-phosphotransferase (rxn01508_c), EC 2.7.1.76
   ATP + Deoxyadenosine ⇌ ADP + H+ + dAMP  (cytosol)
   Genes: cnk:EG343_04830

28. 2'-Deoxyadenosine 5'-monophosphate phosphohydrolase (rxn33474_c), EC 3.1.3.5
   dAMP + H2O → Deoxyadenosine + Phosphate  (cytosol)
   Genes: mhos:CXR34_10100 or rai:RA0C_0648 or wij:BWZ20_11180 or cnk:EG343_18490 or cnk:EG343_09725 or cnk:EG343_14115 or fpla:A4U99_16375 or gee:GM3708_2048

29. Atp:Damp Phosphotransferase (rxn32473_c), EC 2.7.4.11, 2.7.4.3
   ATP + H+ + dAMP ⇌ ADP + dADP  (cytosol)
   Genes: cnk:EG343_19860

30. Dadp Phosphotransferase (rxn31847_c), EC 2.7.4.6
   ATP + dADP ⇌ ADP + dATP  (cytosol)
   Genes: chry:CEY12_01955

31. dATP:pyruvate 2-O-phosphotransferase (rxn35439_c), EC 2.7.1.40
   Phosphoenolpyruvate + H+ + dADP ⇌ Pyruvate + dATP  (cytosol)
   Genes: cnk:EG343_11435

32. GTP:pyruvate 2-O-phosphotransferase (rxn35442_c), EC 2.7.1.40
   GDP + Phosphoenolpyruvate + H+ ⇌ Pyruvate + GTP  (cytosol)
   Genes: cnk:EG343_11435

33. dATP:pyruvate O2-phosphotransferase (rxn35430_c), EC 2.7.1.40
   Phosphoenolpyruvate + H+ + dGDP ⇌ Pyruvate + dGTP  (cytosol)
   Genes: cnk:EG343_11435

34. dGTP triphosphohydrolase (rxn01352_c), EC 3.1.5.1
   H2O + dGTP ⇌ Triphosphate + Deoxyguanosine + H+  (cytosol)
   Genes: cnk:EG343_04280 or roh:FIU89_10615

35. 2'-Deoxyguanosine 5'-triphosphate diphosphohydrolase (rxn32974_c), EC 3.6.1.-, 3.6.1.19
   H2O + dGTP → PPi + 2 H+ + dGMP  (cytosol)
   Genes: pbq:C3V37_07720 or cnk:EG343_22540 or cnk:EG343_17795

36. 2'-Deoxyguanosine 5'-monophosphate phosphohydrolase (rxn32378_c), EC 3.1.3.5
   dGMP + H2O → Deoxyguanosine + Phosphate  (cytosol)
   Genes: mhos:CXR34_10100 or rai:RA0C_0648 or wij:BWZ20_11180 or cnk:EG343_18490 or cnk:EG343_09725 or cnk:EG343_14115 or fpla:A4U99_16375 or gee:GM3708_2048

37. Dgmp Phosphotransferase (rxn32939_c), EC 2.7.4.12, 2.7.4.8
   ATP + H+ + dGMP ⇌ ADP + dGDP  (cytosol)
   Genes: cnk:EG343_09550

38. Dgdp Phosphotransferase (rxn33383_c), EC 2.7.4.6
   ATP + dGDP ⇌ ADP + dGTP  (cytosol)
   Genes: chry:CEY12_01955

39. 2'-Deoxyguanosine 5'-diphosphate:oxidized-thioredoxin (rxn30429_c), EC 1.17.4.1
   GDP + trdrd ⇌ H2O + dGDP + trdox  (cytosol)
   Genes: cnk:EG343_08590 or cnk:EG343_08600

40. 2'-Deoxyadenosine 5'-diphosphate:oxidized-thioredoxin (rxn30428_c), EC 1.17.4.1
   ADP + trdrd ⇌ H2O + dADP + trdox  (cytosol)
   Genes: cnk:EG343_08590 or cnk:EG343_08600

41. ADENPRIBOSYLTRAN-RXN (rxn38024_c), EC 2.4.2.7, 2.4.2.8
   PRPP + Adenine → PPi + AMP + H+  (cytosol)
   Genes: cnk:EG343_19865 or cnk:EG343_14930

42. Amp Phosphoribohydrolase (rxn15018_c), EC 3.2.2.4
   H2O + AMP ⇌ alpha-D-Ribose 5-phosphate + Adenine  (cytosol)
   Genes: cov:EKO29_08565

43. Xanthosine:Orthophosphate Ribosyltransferase (rxn33382_c), EC 2.4.2.-, 2.4.2.1
   XAN + Ribose 1-phosphate → Phosphate + Xanthosine  (cytosol)
   Genes: cnk:EG343_10700 or cnk:EG343_18125

44. Purine Nucleoside Phosphorylase (rxn30189_c), EC 2.4.2.1, 2.4.2.15
   Guanine + Ribose 1-phosphate → Phosphate + Guanosine  (cytosol)
   Genes: cnk:EG343_10700 or cnk:EG343_18125

45. ADENOSINE-KINASE-RXN (rxn38020_c), EC 2.7.1.20, 2.7.1.74
   ATP + Adenosine → ADP + AMP + H+  (cytosol)
   Genes: cnk:EG343_04830

46. 3.6.4.9-RXN (rxn38233_c), EC 3.6.1.15, 3.6.1.3, 3.6.1.5
   H2O + ATP → ADP + Phosphate + H+  (cytosol)
   Genes: bon:A361_18275 or csha:EG350_17140 or aoe:Clos_1066 or cnk:EG343_12730 or marn:LN42_03245 or cbv:U729_1694 or mef:MSWH1_2273 or cnk:EG343_20690 or saf:SULAZ_1426 or cbae:COR50_00485 or cnk:EG343_00185

47. Adenylate Cyclase, Nucleus (rxn35429_c), EC 4.6.1.1
   ATP → PPi + H+ + cAMP  (cytosol)
   Genes: dori:FH5T_13955 or same:SAMCFNEI73_pA0217 or blq:L21SP5_03320 or let:O77CONTIG1_02215 or lvn:BWR22_08240 or msl:Msil_1887 or len:LEP3755_10520 or mgel:G5B37_01535 or lfs:HFV01_24045 or cja:CJA_3519 or marb:CJ263_19585 or brn:D1F64_20435 or rsi:Runsl_2787 or cmr:Cycma_3864 or arp:NIES39_E02730 or pser:ABRG53_f005 or scu:SCE1572_30115 or camu:CA2015_3809 or aalg:AREALGSMS7_02191 or cyc:PCC7424_5004 or ter:Tery_3412 or asx:CDL62_07595 or dfe:Dfer_0962 or rhl:LPU83_pLPU83d0820

48. Adenosine 3',5'-Phosphate 5'-Nucleotidohydrolase, Nucleus (rxn35432_c), EC 3.1.4.17, 3.1.4.53
   cAMP + H2O → AMP + H+  (cytosol)
   Genes: aro:B0909_01875 or cpi:Cpin_4352 or ccoh:SAMEA4530647_0482 or nbv:T478_0418 or lcp:LC55x_3264 or fsy:FsymDg_3445

49. Guanylate Cyclase, Nucleus (rxn35443_c), EC 4.6.1.1, 4.6.1.2
   GTP → cGMP + PPi + H+  (cytosol)
   Genes: dori:FH5T_13955 or same:SAMCFNEI73_pA0217 or blq:L21SP5_03320 or let:O77CONTIG1_02215 or lvn:BWR22_08240 or msl:Msil_1887 or len:LEP3755_10520 or mgel:G5B37_01535 or lfs:HFV01_24045 or cja:CJA_3519 or marb:CJ263_19585 or brn:D1F64_20435 or rsi:Runsl_2787 or cmr:Cycma_3864 or arp:NIES39_E02730 or pser:ABRG53_f005 or scu:SCE1572_30115 or camu:CA2015_3809 or aalg:AREALGSMS7_02191 or cyc:PCC7424_5004 or ter:Tery_3412 or asx:CDL62_07595 or dfe:Dfer_0962 or rhl:LPU83_pLPU83d0820

50. Gtp Diphosphokinase (rxn33193_c), EC 2.7.6.5
   ATP + GTP ⇌ Guanosine 5'-triphosphate,3'-diphosphate + AMP + 2 H+  (cytosol)
   Genes: cnk:EG343_23770 or ajn:BVL33_10365

51. Guanosine-5'-Triphosphate,3'-Diphosphate Pyrophosphatase (rxn33412_c), EC 3.6.1.11, 3.6.1.40
   H2O + Guanosine 5'-triphosphate,3'-diphosphate → Phosphate + H+ + Guanosine 3',5'-bis(diphosphate)  (cytosol)
   Genes: cnk:EG343_08160

52. Guanosine-3',5'-bis(diphosphate) 3'-pyrophosphohydrolase (rxn33062_c), EC 3.1.7.2
   Guanosine 3',5'-bis(diphosphate) + H2O → PPi + GDP  (cytosol)
   Genes: cnk:EG343_23770 or ajn:BVL33_10365

53. Sulfate Adenylyltransferase (rxn33490_c), EC 2.7.7.4
   APS + PPi → Sulfate + ATP  (cytosol)
   Genes: cnk:EG343_01810 or rpe:RPE_1761 or cnk:EG343_01805 or bsym:CIT39_26695 or gbm:Gbem_1629 or fer:FNB15_04195 or xau:Xaut_1400 or fsu:Fisuc_0147 or ttm:Tthe_1587

54. XTP pyrophosphohydrolase (rxn01962_c), EC 3.6.1.-, 3.6.1.19, 3.6.1.66
   XTP + H2O → PPi + 2 H+ + XMP  (cytosol)
   Genes: pbq:C3V37_07720 or cnk:EG343_22540 or cnk:EG343_17795

55. GTP diphosphohydrolase (diphosphate-forming) (rxn33568_c), EC 3.6.1.19, 3.6.1.8
   H2O + GTP → PPi + 2 H+ + GMP  (cytosol)
   Genes: pbq:C3V37_07720 or cnk:EG343_22540 or cnk:EG343_17795

56. Adenylylsulfate Kinase (rxn27688_c), EC 2.7.1.25
   ATP + APS ⇌ 3-phosphoadenylylsulfate + ADP + H+  (cytosol)
   Genes: rpe:RPE_1761 or bsym:CIT39_26695 or fer:FNB15_04195 or xau:Xaut_1400

57. Adp-Ribose Pyrophosphatase (rxn28560_c), EC 3.6.1.-, 3.6.1.13, 3.6.1.21
   ADPribose + H2O → AMP + 2 H+ + ribose-5-phosphate  (cytosol)
   Genes: rle:RL1593

58. 2',3'-Cyclic GMP 3'-nucleotidohydrolase (rxn19339_c), EC 3.1.4.16
   2',3'-Cyclic GMP + H2O ⇌ Gp + H+  (cytosol)
   Genes: wij:BWZ20_11180 or gee:GM3708_2048

59. 3'-nucleotidase (GMP) (rxn17765_c), EC 3.1.3.6
   H2O + Gp → Phosphate + Guanosine  (cytosol)
   Genes: wij:BWZ20_11180 or gee:GM3708_2048

60. 2',3'-Cyclic AMP 3'-nucleotidohydrolase (rxn19338_c), EC 3.1.4.16
   2',3'-Cyclic AMP + H2O ⇌ 3'-AMP + H+  (cytosol)
   Genes: wij:BWZ20_11180 or gee:GM3708_2048

61. 3'-Adenosine monophosphate phosphohydrolase (rxn17763_c), EC 3.1.3.6
   H2O + 3'-AMP → Phosphate + Adenosine  (cytosol)
   Genes: wij:BWZ20_11180 or gee:GM3708_2048

62. ATP:IDP phosphotransferase (rxn33573_c), EC 2.7.4.6
   ATP + IDP ⇌ ADP + ITP  (cytosol)
   Genes: chry:CEY12_01955

63. Inosine 5'-triphosphate pyrophosphohydrolase (rxn32148_c), EC 3.6.1.-, 3.6.1.19, 3.6.1.8
   H2O + ITP → PPi + 2 H+ + IMP  (cytosol)
   Genes: pbq:C3V37_07720 or cnk:EG343_22540 or cnk:EG343_17795

64. ATP:ADP phosphatransferase (rxn14393_c)
   →
   Genes: chry:CEY12_01955 Closed in the default model.

65. Gdp Phosphotransferase (rxn33024_c), EC 2.7.4.6
   ATP + GDP ⇌ ADP + GTP  (cytosol)
   Genes: chry:CEY12_01955

66. Atp:Didp Phosphotransferase (rxn02517_c), EC 2.7.4.6
   dIDP + ATP ⇌ dITP + ADP  (cytosol)
   Genes: chry:CEY12_01955

67. 2'-Deoxyinosine-5'-triphosphate pyrophosphohydrolase (rxn02518_c), EC 3.6.1.-, 3.6.1.19
   dITP + H2O → dIMP + PPi + 2 H+  (cytosol)
   Genes: pbq:C3V37_07720 or cnk:EG343_22540 or cnk:EG343_17795

68. Glutamine Ribosylpyrophosphate 5-Phosphate Amidotransferase (rxn28100_c), EC 2.4.2.14
   H2O + L-Glutamine + PRPP → 5-Phosphoribosylamine + PPi + L-Glutamate + H+  (cytosol)
   Genes: cnk:EG343_01200

69. Phosphoribosylglycinamide Synthetase (rxn27916_c), EC 6.3.4.13
   ATP + Glycine + 5-Phosphoribosylamine → GAR + ADP + Phosphate + H+  (cytosol)
   Genes: cnk:EG343_23565

70. Phosphoribosylaminoimidazole-Succinocarboxamide Synthetase (rxn37546_c), EC 6.3.2.6
   5'-Phosphoribosyl-4-carboxy-5-aminoimidazole + ATP + L-Aspartate → SAICAR + ADP + Phosphate + 2 H+  (cytosol)
   Genes: cnk:EG343_01195

71. APS:ATP adenylyltransferase (rxn35431_c), EC 2.7.7.53
   ATP + APS → Sulfate + H+ + AppppA  (cytosol)
   Genes: mdu:MDUV_43190

72. Bis(5'-Nucleosyl)-Tetraphosphatase (Symmetrical) (rxn35438_c), EC 3.6.1.41
   AppppA + H2O ⇌ 2 ADP  (cytosol)
   Genes: sok:D0B54_19710

73. P1,P4-Bis(5'-Adenosyl)-Tetraphosphate Adenylohydrolase (rxn00133_c), EC 3.6.1.17, 3.6.1.61
   H2O + AppppA ⇌ ATP + AMP + H+  (cytosol)
   Genes: tos:Theos_0154

74. ADP:ATP adenylyltransferase (rxn35428_c), EC 2.7.7.53
   ATP + ADP → Phosphate + H+ + AppppA  (cytosol)
   Genes: mdu:MDUV_43190

75. Bis(5'-Adenosyl)-Triphosphatase (rxn35437_c), EC 3.6.1.29
   ApppA + H2O → ADP + AMP + H+  (cytosol)
   Genes: kdi:Krodi_0287

76. 5-carboxyamino-1-(5-phospho-D-ribosyl)imidazole carboxymutase (rxn05115_c), EC 5.4.99.18
   5'-Phosphoribosyl-4-carboxy-5-aminoimidazole → H+ + 5-phosphoribosyl-5-carboxyaminoimidazole  (cytosol)
   Genes: cnk:EG343_06980

77. Urate,Nadh:Oxygen Oxidoreductase (5-Hydroxyisourate Forming) (rxn16356_c), EC 1.14.13.113
   Urate + NADH + O2 + H+ → H2O + NAD + 5-Hydroxyisourate  (cytosol)
   Genes: abas:ACPOL_3535 or bfd:NCTC4823_00228

78. Hydroxyisourate Hydrolase (rxn35444_c), EC 3.5.2.17
   5-Hydroxyisourate + H2O ⇌ 5-Hydroxy-2-oxo-4-ureido-2,5-dihydro-1H-imidazole-5-carboxylate + H+  (cytosol)
   Genes: cnk:EG343_14880

79. Deoxyguanosine:orthophosphate ribosyltransferase (rxn01446_c), EC 2.4.2.1, 2.4.2.4
   Guanine + deoxyribose-1-phosphate → Phosphate + Deoxyguanosine  (cytosol)
   Genes: cnk:EG343_10700 or cnk:EG343_18125

80. Diphosphate 5-Phospho-Alpha-D-Ribosyltransferase (rxn32386_c), EC 2.4.2.22, 2.4.2.7, 2.4.2.8
   PRPP + Guanine → PPi + H+ + GMP  (cytosol)
   Genes: cnk:EG343_19865 or cnk:EG343_14930

81. Xmp:Pyrophosphate Phosphoribosyltransferase (rxn33365_c), EC 2.4.2.22, 2.4.2.8
   PRPP + XAN → PPi + H+ + XMP  (cytosol)
   Genes: cnk:EG343_19865

82. 1-(5'-Phosphoribosyl)-5-Amino-4-Imidazolecarboxamide:Pyrophosphate Phosphoribosyltransferase (rxn03039_c), EC 2.4.2.7
   5-Amino-4-imidazolecarboxyamide + PRPP → AICAR + PPi + H+  (cytosol)
   Genes: cnk:EG343_14930

83. Adenylokinase (rxn27685_c), EC 2.7.4.3
   ATP + AMP + H+ ⇌ 2 ADP  (cytosol)
   Genes: cnk:EG343_19860

84. Allantoinase (rxn19141_c), EC 3.5.2.5
   (S)-(+)-allantoin + H2O → H+ + Allantoate  (cytosol)
   Genes: pcr:Pcryo_1919

85. Allantoate deiminase (rxn33359_c), EC 3.5.3.9
   Allantoate + H2O + 2 H+ ⇌ Ureidoglycine + CO2 + NH3  (cytosol)
   Genes: hhd:HBHAL_4340

Genes: mhos:CXR34_10100, rai:RA0C_0648, wij:BWZ20_11180, cnk:EG343_18490, cnk:EG343_09725, cnk:EG343_14115, fpla:A4U99_16375, gee:GM3708_2048, aro:B0909_01875, cpi:Cpin_4352, ccoh:SAMEA4530647_0482, nbv:T478_0418, lcp:LC55x_3264, fsy:FsymDg_3445, bon:A361_18275, csha:EG350_17140, aoe:Clos_1066, cnk:EG343_12730, marn:LN42_03245, cbv:U729_1694, mef:MSWH1_2273, cnk:EG343_20690, saf:SULAZ_1426, cbae:COR50_00485, cnk:EG343_00185, cnk:EG343_04280, roh:FIU89_10615, cnk:EG343_19905, cnk:EG343_13930, cnk:EG343_11570, cnk:EG343_23560, dori:FH5T_13955, same:SAMCFNEI73_pA0217, blq:L21SP5_03320, let:O77CONTIG1_02215, lvn:BWR22_08240, msl:Msil_1887, len:LEP3755_10520, mgel:G5B37_01535, lfs:HFV01_24045, cja:CJA_3519, marb:CJ263_19585, brn:D1F64_20435, rsi:Runsl_2787, cmr:Cycma_3864, arp:NIES39_E02730, pser:ABRG53_f005, scu:SCE1572_30115, camu:CA2015_3809, aalg:AREALGSMS7_02191, cyc:PCC7424_5004, ter:Tery_3412, asx:CDL62_07595, dfe:Dfer_0962, rhl:LPU83_pLPU83d0820, cnk:EG343_07010, cnk:EG343_05910, cnk:EG343_23570, chv:CHELV3228_0390, cnk:EG343_23770, ajn:BVL33_10365, acin:CBP34_04590, cnk:EG343_01810, rpe:RPE_1761, cnk:EG343_01805, bsym:CIT39_26695, gbm:Gbem_1629, fer:FNB15_04195, xau:Xaut_1400, fsu:Fisuc_0147, ttm:Tthe_1587, pbq:C3V37_07720, cnk:EG343_22540, cnk:EG343_17795, rle:RL1593, chry:CEY12_01955, sok:D0B54_19710, cnk:EG343_01200, cnk:EG343_08590, cnk:EG343_08600, cnk:EG343_01195, mdu:MDUV_43190, cnk:EG343_14880, cnk:EG343_04705, cnk:EG343_14095, kdi:Krodi_0287, cnk:EG343_06980, cnk:EG343_11435, abas:ACPOL_3535, bfd:NCTC4823_00228, cnk:EG343_23565, tos:Theos_0154, cnk:EG343_09550, cnk:EG343_12040, cnk:EG343_10700, cnk:EG343_18125, cnk:EG343_04830, carh:EGY05_12350, cnk:EG343_19865, cnk:EG343_14930, cnk:EG343_23555, cnk:EG343_08160, cnk:EG343_19860, hhd:HBHAL_4340, pcr:Pcryo_1919, cov:EKO29_08565, cnk:EG343_23545